Alanine and aspartate metabolism in Bifidobacterium dentium Bd1
Subsystem of AGORA2 Bifidobacterium dentium Bd1, a genome-scale metabolic model of Bifidobacterium dentium Bd1, version 2.01. It holds 10 reactions and 15 genes.

1. Alanine Racemase (ALAR), EC 5.1.1.1
   L-alanine <=> D-alanine  (cytosol)
   Genes: 401473.3.649.peg

2. D-alanine--D-alanine ligase (EC 6.3.2.4) (ALAALA)
   2 D-alanine + ATP => ADP + D-Alanyl-D-alanine + H+ + phosphate  (cytosol)

3. N-Acetyl-L-Aspartate Amidohydrolase (NACASPAH), EC 3.5.1.15
   N-acetyl-L-aspartate(2-) + H2O => Acetate + L-aspartate  (cytosol)
   Genes: BDP_RS05410 or WP_003840203.1

4. Argininosuccinate Synthase (ARGSS), EC 6.3.4.5
   L-aspartate + ATP + L-citrulline => AMP + N(omega)-(L-Arginino)succinate + H+ + Diphosphate  (cytosol)
   Genes: 401473.3.1224_23.peg

5. Argininosuccinate Lyase (ARGSL), EC 4.3.2.1
   N(omega)-(L-Arginino)succinate <=> L-arginine + Fumarate  (cytosol)
   Genes: 401473.3.1223_26.peg or 401473.3.730_25.peg

6. Asparagine Synthase (Glutamine-Hydrolysing) (ASNS1), EC 6.3.5.4
   L-aspartate + ATP + L-glutamine + H2O => AMP + L-asparagine + L-glutamate + H+ + Diphosphate  (cytosol)
   Genes: 401473.3.1431_12.peg

7. L-Asparagine:hydroxylamine gamma-aspartyltransferase (HAGAT)
   L-asparagine + H+ + Hydroxylamine <=> L-Aspartylhydroxamate + Ammonium  (cytosol)
   Genes: WP_003837026.1

8. L-Asparagine Amidohydrolase / Cyanoamino Acid Metabolism / Nitrogen Metabolism Ec:3.5.1.1 Ec:3.5.1.38 (r0127)
   L-asparagine + H2O => L-aspartate + Ammonium  (cytosol)
   Genes: 401473.3.55_16.peg

9. L-aspartase (ASPT), EC 4.3.1.1
   L-aspartate => Fumarate + Ammonium  (cytosol)
   Genes: WP_003837575.1 or BDP_RS01490

10. Aspartate Transaminase (ASPTA), EC 2.6.1.1
   2-Oxoglutarate + L-aspartate <=> L-glutamate + Oxaloacetate  (cytosol)
   Genes: 401473.3.2121.peg or 401473.3.283.peg or 401473.3.336.peg or 401473.3.667.peg

Genes: 401473.3.649.peg, 401473.3.1223_26.peg, 401473.3.730_25.peg, 401473.3.1224_23.peg, 401473.3.1431_12.peg, WP_003837575.1, BDP_RS01490, 401473.3.2121.peg, 401473.3.283.peg, 401473.3.336.peg, 401473.3.667.peg, WP_003837026.1, BDP_RS05410, WP_003840203.1, 401473.3.55_16.peg